A KEGG organism pathway
Organism: Streptomyces aureoverticillatus (Prokaryotes > Bacteria > Actinomycetota > Streptomyces)
Projected from a reference pathway through KEGG orthologs, so not all of it need apply to this organism.

## Reactions
* (S)-DNPA <=> 6-Deoxydihydrokalafungin (R06695). Catalysed by enoyl reductase: G3H79_22930.
* Octaketide bicyclic intermediate => (R)-Chiral alcohol. Octaketide bicyclic intermediate + NADPH + H+ <=> (R)-Chiral alcohol + NADP+ (R09309, EC 1.1.1.-). Catalysed by ketoreductase RED2: G3H79_28810.
* (R)-Chiral alcohol <=> (R)-Hemiketal (R09310). Catalysed by ketoreductase RED2: G3H79_28810.

## Other genes on the map
* G3H79_23740: flavin reductase family protein [K21297; EC 1.5.1.36]
* G3H79_33555: flavin reductase family protein [K21297; EC 1.5.1.36]

The pathway described above: Biosynthesis of type II polyketide products - Streptomyces aureoverticillatus
KEGG pathway saov01057
Class: Metabolism > Metabolism of terpenoids and polyketides
